Purine metabolism - Shigella flexneri NCTC1 (serotype 2a)
KEGG pathway sft00230
Organism: Shigella flexneri NCTC1 (serotype 2a) (Prokaryotes > Bacteria > Enterobacteria > Shigella)
Projected from a reference pathway through KEGG orthologs, so not all of it need apply to this organism.
Class: Metabolism > Nucleotide metabolism

## De novo purine biosynthesis, PRPP + glutamine => IMP (module M00048, complete in this genome)
1) 5-Phospho-alpha-D-ribose 1-diphosphate + L-Glutamine => 5-Phosphoribosylamine. 5-Phosphoribosylamine + Diphosphate + L-Glutamate <=> L-Glutamine + 5-Phospho-alpha-D-ribose 1-diphosphate + H2O (R01072, EC 2.4.2.14). Catalysed by amidophosphoribosyltransferase: purF (NCTC1_02623).
2) 5-Phosphoribosylamine => 5'-Phosphoribosylglycinamide. ATP + 5-Phosphoribosylamine + Glycine <=> ADP + Orthophosphate + 5'-Phosphoribosylglycinamide (R04144, EC 6.3.4.13). Catalysed by phosphoribosylamine---glycine ligase: purD (NCTC1_04425).
3) 5'-Phosphoribosylglycinamide => 5'-Phosphoribosyl-N-formylglycinamide. 10-Formyltetrahydrofolate + 5'-Phosphoribosylglycinamide <=> Tetrahydrofolate + 5'-Phosphoribosyl-N-formylglycinamide (R04325, EC 2.1.2.2). Catalysed by phosphoribosylglycinamide formyltransferase 1: purN (NCTC1_02797). Alternatively: Formate + ATP + 5'-Phosphoribosylglycinamide <=> ADP + Orthophosphate + 5'-Phosphoribosyl-N-formylglycinamide (R06974, EC 6.3.1.21). Catalysed by phosphoribosylglycinamide formyltransferase 2: purT (NCTC1_02013).
4) 5'-Phosphoribosyl-N-formylglycinamide => 2-(Formamido)-N1-(5'-phosphoribosyl)acetamidine. ATP + 5'-Phosphoribosyl-N-formylglycinamide + L-Glutamine + H2O <=> ADP + Orthophosphate + 2-(Formamido)-N1-(5'-phosphoribosyl)acetamidine + L-Glutamate (R04463, EC 6.3.5.3). Catalysed by phosphoribosylformylglycinamidine synthase: purL (NCTC1_02865).
5) 2-(Formamido)-N1-(5'-phosphoribosyl)acetamidine => Aminoimidazole ribotide. ATP + 2-(Formamido)-N1-(5'-phosphoribosyl)acetamidine <=> ADP + Orthophosphate + Aminoimidazole ribotide (R04208, EC 6.3.3.1). Catalysed by phosphoribosylformylglycinamidine cyclo-ligase: purM (NCTC1_02796).
6) Aminoimidazole ribotide => 5-Carboxyamino-1-(5-phospho-D-ribosyl)imidazole. ATP + Aminoimidazole ribotide + HCO3- <=> ADP + Orthophosphate + 5-Carboxyamino-1-(5-phospho-D-ribosyl)imidazole (R07404, EC 6.3.4.18). Catalysed by 5-(carboxyamino)imidazole ribonucleotide synthase: purK (NCTC1_00467).
7) 5-Carboxyamino-1-(5-phospho-D-ribosyl)imidazole <=> 1-(5-Phospho-D-ribosyl)-5-amino-4-imidazolecarboxylate (R07405, EC 5.4.99.18). Catalysed by 5-(carboxyamino)imidazole ribonucleotide mutase: purE (NCTC1_00468).
8) 1-(5-Phospho-D-ribosyl)-5-amino-4-imidazolecarboxylate <=> 1-(5'-Phosphoribosyl)-5-amino-4-(N-succinocarboxamide)-imidazole. ATP + 1-(5-Phospho-D-ribosyl)-5-amino-4-imidazolecarboxylate + L-Aspartate <=> ADP + Orthophosphate + 1-(5'-Phosphoribosyl)-5-amino-4-(N-succinocarboxamide)-imidazole (R04591, EC 6.3.2.6). Catalysed by phosphoribosylaminoimidazole-succinocarboxamide synthase: purC (NCTC1_02769).
9) 1-(5'-Phosphoribosyl)-5-amino-4-(N-succinocarboxamide)-imidazole <=> 1-(5'-Phosphoribosyl)-5-amino-4-imidazolecarboxamide. 1-(5'-Phosphoribosyl)-5-amino-4-(N-succinocarboxamide)-imidazole <=> Fumarate + 1-(5'-Phosphoribosyl)-5-amino-4-imidazolecarboxamide (R04559, EC 4.3.2.2). Catalysed by adenylosuccinate lyase: purB (NCTC1_01208).
10) 1-(5'-Phosphoribosyl)-5-amino-4-imidazolecarboxamide => 1-(5'-Phosphoribosyl)-5-formamido-4-imidazolecarboxamide. 10-Formyltetrahydrofolate + 1-(5'-Phosphoribosyl)-5-amino-4-imidazolecarboxamide <=> Tetrahydrofolate + 1-(5'-Phosphoribosyl)-5-formamido-4-imidazolecarboxamide (R04560, EC 2.1.2.3). Catalysed by phosphoribosylaminoimidazolecarboxamide formyltransferase / IMP cyclohydrolase: purH (NCTC1_04426).
11) 1-(5'-Phosphoribosyl)-5-formamido-4-imidazolecarboxamide <=> IMP. IMP + H2O <=> 1-(5'-Phosphoribosyl)-5-formamido-4-imidazolecarboxamide (R01127, EC 3.5.4.10). Catalysed by phosphoribosylaminoimidazolecarboxamide formyltransferase / IMP cyclohydrolase: purH.

## Adenine ribonucleotide degradation, AMP => Urate (module M00958, complete in this genome)
1) AMP => IMP. Reaction R00181. No gene is listed for this step.
2) IMP => Inosine. IMP + H2O <=> Inosine + Orthophosphate (R01126, EC 3.1.3.5, 3.1.3.-). Catalysed by 5'-nucleotidase: nagD_2 (NCTC1_00659); 5'/3'-nucleotidase: surE (NCTC1_03045); 5'-nucleotidase / UDP-sugar diphosphatase: ushA (NCTC1_00439); GMP/IMP 5'-nucleotidase: yrfG (NCTC1_03698).
3) From the substrate of step 1: AMP => Adenosine. AMP + H2O <=> Adenosine + Orthophosphate (R00183, EC 3.1.3.5). Catalysed by 5'-nucleotidase: nagD_2; 5'/3'-nucleotidase: surE; 5'-nucleotidase / UDP-sugar diphosphatase: ushA.
4) Adenosine => Inosine. Adenosine + H2O <=> Inosine + Ammonia (R01560, EC 3.5.4.4). Catalysed by adenosine deaminase: add (NCTC1_01786); purine-nucleoside/S-methyl-5'-thioadenosine phosphorylase / adenosine deaminase: yfiH (NCTC1_02918).
5) Inosine <=> Hypoxanthine. Inosine + Orthophosphate <=> Hypoxanthine + alpha-D-Ribose 1-phosphate (R01863, EC 2.4.2.1). Catalysed by purine-nucleoside phosphorylase: deoD (NCTC1_04795); purine-nucleoside/S-methyl-5'-thioadenosine phosphorylase / adenosine deaminase: yfiH; purine/pyrimidine-nucleoside phosphorylase: yaiE (NCTC1_00339).
6) Hypoxanthine => Xanthine. Hypoxanthine + NAD+ + H2O <=> Xanthine + NADH + H+ (R01768, EC 1.17.1.4). Catalysed by xanthine dehydrogenase molybdenum-binding subunit: hcrA (NCTC1_03155); xanthine dehydrogenase FAD-binding subunit: ygeT (NCTC1_03156); xanthine dehydrogenase iron-sulfur-binding subunit: ndhS (NCTC1_03157).
7) Xanthine => Urate. Xanthine + NAD+ + H2O <=> Urate + NADH + H+ (R02103, EC 1.17.1.4). Catalysed by xanthine dehydrogenase molybdenum-binding subunit: hcrA; xanthine dehydrogenase FAD-binding subunit: ygeT; xanthine dehydrogenase iron-sulfur-binding subunit: ndhS.

## Guanine ribonucleotide biosynthesis, IMP => GDP,GTP (module M00050, complete in this genome)
1) IMP => Xanthosine 5'-phosphate. IMP + NAD+ + H2O <=> Xanthosine 5'-phosphate + NADH + H+ (R01130, EC 1.1.1.205). Catalysed by IMP dehydrogenase: guaB (NCTC1_02809).
2) Xanthosine 5'-phosphate => GMP. ATP + Xanthosine 5'-phosphate + Ammonia <=> AMP + Diphosphate + GMP (R01230, EC 6.3.5.2). Catalysed by GMP synthase (glutamine-hydrolysing): guaA (NCTC1_02808). Alternatively: ATP + Xanthosine 5'-phosphate + L-Glutamine + H2O <=> AMP + Diphosphate + GMP + L-Glutamate (R01231, EC 6.3.5.2). Catalysed by GMP synthase (glutamine-hydrolysing): guaA.
3) GMP <=> GDP. ATP + GMP <=> ADP + GDP (R00332, EC 2.7.4.8). Catalysed by guanylate kinase: gmk (NCTC1_03982).
4) GDP <=> GTP. ATP + GDP <=> ADP + GTP (R00330, EC 2.7.4.6). Catalysed by nucleoside-diphosphate kinase: ndk (NCTC1_02819).

## Adenine ribonucleotide biosynthesis, IMP => ADP,ATP (module M00049, complete in this genome)
1) IMP => N6-(1,2-Dicarboxyethyl)-AMP. GTP + IMP + L-Aspartate <=> GDP + Orthophosphate + N6-(1,2-Dicarboxyethyl)-AMP (R01135, EC 6.3.4.4). Catalysed by adenylosuccinate synthase: purA (NCTC1_04707).
2) N6-(1,2-Dicarboxyethyl)-AMP => AMP. N6-(1,2-Dicarboxyethyl)-AMP <=> Fumarate + AMP (R01083, EC 4.3.2.2). Catalysed by adenylosuccinate lyase: purB.
3) AMP <=> ADP. ATP + AMP <=> 2 ADP (R00127, EC 2.7.4.3). Catalysed by adenylate kinase: adk (NCTC1_00433).
4) ADP <=> ATP. ATP + NDP <=> ADP + Nucleoside triphosphate (R00331, EC 2.7.4.6). Catalysed by nucleoside-diphosphate kinase: ndk.

## Deoxyribonucleotide biosynthesis, ADP/GDP/CDP/UDP => dATP/dGTP/dCTP/dUTP (module M00053, complete in this genome)
1) ADP => dADP. dADP + Thioredoxin disulfide + H2O <=> Thioredoxin + ADP (R02017, EC 1.17.4.1). Catalysed by ribonucleoside-diphosphate reductase alpha chain: nrdE (NCTC1_02972), nrdA (NCTC1_02549); ribonucleoside-diphosphate reductase beta chain: nrdF (NCTC1_02973), nrdB (NCTC1_02550).
2) dADP <=> dATP. ATP + dADP <=> ADP + dATP (R01137, EC 2.7.4.6). Catalysed by nucleoside-diphosphate kinase: ndk.
3) New starting compound: GDP => dGDP. dGDP + Thioredoxin disulfide + H2O <=> GDP + Thioredoxin (R02019, EC 1.17.4.1). Catalysed by ribonucleoside-diphosphate reductase alpha chain: nrdE, nrdA; ribonucleoside-diphosphate reductase beta chain: nrdF, nrdB.
4) dGDP <=> dGTP. ATP + dGDP <=> ADP + dGTP (R01857, EC 2.7.4.6). Catalysed by nucleoside-diphosphate kinase: ndk.
5) New starting compound: CDP => dCDP. dCDP + Thioredoxin disulfide + H2O <=> Thioredoxin + CDP (R02024, EC 1.17.4.1). Catalysed by ribonucleoside-diphosphate reductase alpha chain: nrdE, nrdA; ribonucleoside-diphosphate reductase beta chain: nrdF, nrdB.
6) dCDP => dCTP. ATP + dCDP <=> ADP + dCTP (R02326, EC 2.7.4.6). Catalysed by nucleoside-diphosphate kinase: ndk.
7) New starting compound: UDP => dUDP. dUDP + Thioredoxin disulfide + H2O <=> Thioredoxin + UDP (R02018, EC 1.17.4.1). Catalysed by ribonucleoside-diphosphate reductase alpha chain: nrdE, nrdA; ribonucleoside-diphosphate reductase beta chain: nrdF, nrdB.
8) dUDP => dUTP. ATP + dUDP <=> ADP + dUTP (R02331, EC 2.7.4.6). Catalysed by nucleoside-diphosphate kinase: ndk.

## Guanine ribonucleotide degradation, GMP => Urate (module M00959, partly present)
1) GMP => Guanosine. GMP + H2O <=> Guanosine + Orthophosphate (R01227, EC 3.1.3.5, 3.1.3.-). Catalysed by 5'-nucleotidase: nagD_2; 5'/3'-nucleotidase: surE; 5'-nucleotidase / UDP-sugar diphosphatase: ushA; GMP/IMP 5'-nucleotidase: yrfG.
2) Guanosine <=> Guanine. Guanosine + Orthophosphate <=> Guanine + alpha-D-Ribose 1-phosphate (R02147, EC 2.4.2.1). Catalysed by purine-nucleoside phosphorylase: deoD; purine-nucleoside/S-methyl-5'-thioadenosine phosphorylase / adenosine deaminase: yfiH; purine/pyrimidine-nucleoside phosphorylase: yaiE.
3) Guanine => Xanthine. Reaction R01676. No gene is listed for this step.
4) Xanthine => Urate. Reaction R02103 (hcrA, ygeT, ndhS), as in step 7 of module M00958.

## Further reactions
* 5-Hydroxyisourate => 5-Hydroxy-2-oxo-4-ureido-2,5-dihydro-1H-imidazole-5-carboxylate. 5-Hydroxyisourate + H2O <=> 5-Hydroxy-2-oxo-4-ureido-2,5-dihydro-1H-imidazole-5-carboxylate (R06601, EC 3.5.2.17). Catalysed by 5-hydroxyisourate hydrolase: hiuH (NCTC1_02193).
* D-Ribose 5-phosphate => 5-Phospho-alpha-D-ribose 1-diphosphate. ATP + D-Ribose 5-phosphate <=> AMP + 5-Phospho-alpha-D-ribose 1-diphosphate (R01049, EC 2.7.6.1). Catalysed by ribose-phosphate pyrophosphokinase: prs (NCTC1_01276).
* 1-(5'-Phosphoribosyl)-5-amino-4-imidazolecarboxamide <=> 5-Amino-4-imidazolecarboxyamide. 1-(5'-Phosphoribosyl)-5-amino-4-imidazolecarboxamide + Diphosphate <=> 5-Amino-4-imidazolecarboxyamide + 5-Phospho-alpha-D-ribose 1-diphosphate (R04378, EC 2.4.2.7). Catalysed by adenine phosphoribosyltransferase: apt (NCTC1_00428).
* AMP => Adenine. AMP + H2O <=> Adenine + D-Ribose 5-phosphate (R00182, EC 3.2.2.4). Catalysed by AMP nucleosidase: amn (NCTC1_02241); pyrimidine/purine-5'-nucleotide nucleosidase: ygdH (NCTC1_03088).
* Adenine => Hypoxanthine. Adenine + H2O <=> Hypoxanthine + Ammonia (R01244, EC 3.5.4.2). Catalysed by adenine deaminase: yicP (NCTC1_04098).
* Hypoxanthine => IMP. IMP + Diphosphate <=> Hypoxanthine + 5-Phospho-alpha-D-ribose 1-diphosphate (R01132, EC 2.4.2.8). Catalysed by hypoxanthine phosphoribosyltransferase: hpt (NCTC1_00125).
* Adenine <=> Deoxyadenosine. Deoxyadenosine + Orthophosphate <=> Adenine + 2-Deoxy-D-ribose 1-phosphate (R02557, EC 2.4.2.1). Catalysed by purine-nucleoside phosphorylase: deoD.
* dAMP <=> dADP. ATP + dAMP <=> ADP + dADP (R01547, EC 2.7.4.3). Catalysed by adenylate kinase: adk.
* dAMP <=> Deoxyadenosine. dAMP + H2O <=> Deoxyadenosine + Orthophosphate (R02088, EC 3.1.3.5, 3.1.3.89). Catalysed by 5'-nucleotidase: nagD_2; 5'/3'-nucleotidase: surE; 5'-deoxynucleotidase: yfbR (NCTC1_02602); 5'-nucleotidase / UDP-sugar diphosphatase: ushA.
* Deoxyadenosine => Deoxyinosine. Deoxyadenosine + H2O <=> Deoxyinosine + Ammonia (R02556, EC 3.5.4.4). Catalysed by adenosine deaminase: add.
* Deoxyinosine <=> Hypoxanthine. Deoxyinosine + Orthophosphate <=> Hypoxanthine + 2-Deoxy-D-ribose 1-phosphate (R02748, EC 2.4.2.1). Catalysed by purine-nucleoside phosphorylase: deoD.
* AMP <=> Adenine. AMP + Diphosphate <=> Adenine + 5-Phospho-alpha-D-ribose 1-diphosphate (R00190, EC 2.4.2.7). Catalysed by adenine phosphoribosyltransferase: apt.
* Inosine <=> IMP. ATP + Inosine <=> ADP + IMP (R01131, EC 2.7.1.73). Catalysed by inosine kinase: gsk (NCTC1_00436).
* Adenosine <=> Adenine. Adenosine + Orthophosphate <=> Adenine + alpha-D-Ribose 1-phosphate (R01561, EC 2.4.2.1). Catalysed by purine-nucleoside phosphorylase: deoD; purine-nucleoside/S-methyl-5'-thioadenosine phosphorylase / adenosine deaminase: yfiH; purine/pyrimidine-nucleoside phosphorylase: yaiE.
* Xanthine => Xanthosine 5'-phosphate. Xanthosine 5'-phosphate + Diphosphate <=> Xanthine + 5-Phospho-alpha-D-ribose 1-diphosphate (R02142, EC 2.4.2.22, 2.4.2.8). Catalysed by hypoxanthine phosphoribosyltransferase: hpt; xanthine phosphoribosyltransferase: gpt (NCTC1_00301).
* Xanthosine 5'-phosphate => Xanthosine. Xanthosine 5'-phosphate + H2O <=> Xanthosine + Orthophosphate (R02719, EC 3.1.3.5). Catalysed by 5'-nucleotidase: nagD_2; 5'/3'-nucleotidase: surE; 5'-nucleotidase / UDP-sugar diphosphatase: ushA.
* Xanthosine <=> Xanthine. Xanthosine + Orthophosphate <=> Xanthine + alpha-D-Ribose 1-phosphate (R02297, EC 2.4.2.1). Catalysed by purine-nucleoside phosphorylase: deoD; purine/pyrimidine-nucleoside phosphorylase: yaiE.
* Allantoate => (S)-Ureidoglycine. Allantoate + H2O <=> (S)-Ureidoglycine + Ammonia + CO2 (R02423, EC 3.5.3.9). Catalysed by allantoate deiminase: allC (NCTC1_00464).
* (S)-Ureidoglycine => (S)-Ureidoglycolate. (S)-Ureidoglycine + H2O <=> (S)-Ureidoglycolate + Ammonia (R05554, EC 3.5.3.26). Catalysed by (S)-ureidoglycine aminohydrolase: ylbA (NCTC1_00463).
* (S)-Ureidoglycolate <=> Urea + Glyoxylate. (S)-Ureidoglycolate <=> Glyoxylate + Urea (R00776, EC 4.3.2.3). Catalysed by ureidoglycolate lyase: allA (NCTC1_00458).
* Carbamoyl phosphate => HCO3- + Ammonia. ATP + Ammonia + HCO3- <=> ADP + Carbamoyl phosphate + H2O (R00150, EC 2.7.2.2). Catalysed by carbamate kinase: ybcF (NCTC1_00466).
* P1,P4-Bis(5'-adenosyl)tetraphosphate => ADP. P1,P4-Bis(5'-adenosyl)tetraphosphate + H2O <=> 2 ADP (R00125, EC 3.6.1.41). Catalysed by bis(5'-nucleosyl)-tetraphosphatase (symmetrical): apaH (NCTC1_00046).
* ATP => AMP. ATP + H2O <=> AMP + Diphosphate (R00087, EC 3.6.1.9). Catalysed by nucleoside triphosphate diphosphatase: mazG (NCTC1_03075).
* ATP => 3',5'-Cyclic AMP. ATP <=> 3',5'-Cyclic AMP + Diphosphate (R00089, EC 4.6.1.1). Catalysed by adenylate cyclase, class 1: cyaA (NCTC1_04196).
* 3',5'-Cyclic AMP => AMP. 3',5'-Cyclic AMP + H2O <=> AMP (R00191, EC 3.1.4.53). Catalysed by 3',5'-cyclic-AMP phosphodiesterase: icc (NCTC1_03328).
* ATP => dATP. ATP + Formate <=> dATP + CO2 + H2O (R11634, EC 1.1.98.6). Catalysed by ribonucleoside-triphosphate reductase (formate): nrdD (NCTC1_04618).
* GMP => IMP. IMP + Ammonia + NADP+ <=> GMP + NADPH + H+ (R01134, EC 1.7.1.7). Catalysed by GMP reductase: guaC (NCTC1_00101).
* GMP <=> Guanosine. ATP + Guanosine <=> ADP + GMP (R01228, EC 2.7.1.73). Catalysed by inosine kinase: gsk.
* Guanine => GMP. GMP + Diphosphate <=> Guanine + 5-Phospho-alpha-D-ribose 1-diphosphate (R01229, EC 2.4.2.22, 2.4.2.8). Catalysed by hypoxanthine phosphoribosyltransferase: hpt; xanthine phosphoribosyltransferase: gpt.
* dGTP => dGMP. dGTP + H2O <=> dGMP + Diphosphate (R01855, EC 3.6.1.-). Catalysed by XTP/dITP diphosphohydrolase: rdgB (NCTC1_03236).
* dGMP <=> Deoxyguanosine. dGMP + H2O <=> Deoxyguanosine + Orthophosphate (R01968, EC 3.1.3.5, 3.1.3.89). Catalysed by 5'-nucleotidase: nagD_2; 5'/3'-nucleotidase: surE; 5'-deoxynucleotidase: yfbR; 5'-nucleotidase / UDP-sugar diphosphatase: ushA.
* dGMP <=> dGDP. ATP + dGMP <=> ADP + dGDP (R02090, EC 2.7.4.8). Catalysed by guanylate kinase: gmk.
* N6-Succino-2-amino-2'-deoxyadenylate => dZMP. N6-Succino-2-amino-2'-deoxyadenylate <=> dZMP + Fumarate (R12851, EC 4.3.2.2). Catalysed by adenylosuccinate lyase: purB.
* dZMP => dZDP. dZMP + ATP <=> dZDP + ADP (R12852, EC 2.7.4.8). Catalysed by guanylate kinase: gmk.
* dZDP => dZTP. dZDP + ATP <=> dZTP + ADP (R12853, EC 2.7.4.6). Catalysed by nucleoside-diphosphate kinase: ndk.
* Deoxyguanosine <=> Guanine. Deoxyguanosine + Orthophosphate <=> Guanine + 2-Deoxy-D-ribose 1-phosphate (R01969, EC 2.4.2.1). Catalysed by purine-nucleoside phosphorylase: deoD.
* dGTP => Deoxyguanosine. dGTP + H2O <=> Deoxyguanosine + Triphosphate (R01856, EC 3.1.5.1). Catalysed by dGTPase: dgt_1 (NCTC1_00155).
* GTP => GMP. GTP + H2O <=> GMP + Diphosphate (R00426, EC 3.6.1.9). Catalysed by nucleoside triphosphate diphosphatase: mazG.
* GTP => Guanosine 3'-diphosphate 5'-triphosphate. ATP + GTP <=> AMP + Guanosine 3'-diphosphate 5'-triphosphate (R00429, EC 2.7.6.5). Catalysed by GTP pyrophosphokinase: relA (NCTC1_03076); GTP diphosphokinase / guanosine-3',5'-bis(diphosphate) 3'-diphosphatase: spoT (NCTC1_03984).
* Guanosine 3'-diphosphate 5'-triphosphate <=> Guanosine 3',5'-bis(diphosphate). Guanosine 3'-diphosphate 5'-triphosphate + H2O <=> Guanosine 3',5'-bis(diphosphate) + Orthophosphate (R03409, EC 3.6.1.11, 3.6.1.40). Catalysed by exopolyphosphatase / guanosine-5'-triphosphate,3'-diphosphate pyrophosphatase: ppx (NCTC1_02799), gppA (NCTC1_04165).
* Guanosine 3',5'-bis(diphosphate) <=> GDP. Guanosine 3',5'-bis(diphosphate) + H2O <=> GDP + Diphosphate (R00336, EC 3.1.7.2). Catalysed by GTP diphosphokinase / guanosine-3',5'-bis(diphosphate) 3'-diphosphatase: spoT.
* GTP => 3',5'-Cyclic GMP. GTP <=> 3',5'-Cyclic GMP + Diphosphate (R00434, EC 4.6.1.1). Catalysed by adenylate cyclase, class 1: cyaA.
* GTP => dGTP. GTP + Formate <=> dGTP + CO2 + H2O (R11633, EC 1.1.98.6). Catalysed by ribonucleoside-triphosphate reductase (formate): nrdD.
* ITP => IDP. ITP + H2O <=> IDP + Orthophosphate (R00719, EC 3.6.1.73). Catalysed by inosine/xanthosine triphosphatase: yjjX (NCTC1_04807).
* IDP <=> ITP. ATP + IDP <=> ADP + ITP (R00722, EC 2.7.4.6). Catalysed by nucleoside-diphosphate kinase: ndk.
* ITP => IMP. ITP + H2O <=> IMP + Diphosphate (R00720, EC 3.6.1.66). Catalysed by XTP/dITP diphosphohydrolase: rdgB; nucleoside triphosphate diphosphatase: mazG.
* ADP-ribose => D-Ribose 5-phosphate. ADP-ribose + H2O <=> AMP + D-Ribose 5-phosphate (R01054, EC 3.6.1.13, 3.6.1.-). Catalysed by ADP-ribose diphosphatase: nudF (NCTC1_03330); ADP compounds hydrolase: nudE (NCTC1_03696).
* alpha-D-Ribose 1-phosphate <=> D-Ribose 5-phosphate (R01057, EC 5.4.2.2, 5.4.2.7). Catalysed by phosphoglucomutase: pgm (NCTC1_00644); phosphopentomutase: yhfW (NCTC1_03679), deoB (NCTC1_04794).
* XTP => Xanthosine 5'-phosphate. XTP + H2O <=> Xanthosine 5'-phosphate + Diphosphate (R02720, EC 3.6.1.66). Catalysed by XTP/dITP diphosphohydrolase: rdgB.
* dIDP <=> dITP. ATP + dIDP <=> ADP + dITP (R03530, EC 2.7.4.6). Catalysed by nucleoside-diphosphate kinase: ndk.
* dITP => 2'-Deoxyinosine 5'-phosphate. dITP + H2O <=> 2'-Deoxyinosine 5'-phosphate + Diphosphate (R03531, EC 3.6.1.66). Catalysed by XTP/dITP diphosphohydrolase: rdgB.
* 2',3'-Cyclic AMP => 3'-AMP. 2',3'-Cyclic AMP + H2O <=> 3'-AMP (R03537, EC 3.1.4.16). Catalysed by 2',3'-cyclic-nucleotide 2'-phosphodiesterase / 3'-nucleotidase: cpdB (NCTC1_04642).
* 3'-AMP => Adenosine. 3'-AMP + H2O <=> Adenosine + Orthophosphate (R01562, EC 3.1.3.6). Catalysed by 2',3'-cyclic-nucleotide 2'-phosphodiesterase / 3'-nucleotidase: cpdB; 5'/3'-nucleotidase: surE.
* 2',3'-Cyclic GMP => Guanosine 3'-phosphate. 2',3'-Cyclic GMP + H2O <=> Guanosine 3'-phosphate (R05135, EC 3.1.4.16). Catalysed by 2',3'-cyclic-nucleotide 2'-phosphodiesterase / 3'-nucleotidase: cpdB.
* Guanosine 3'-phosphate => Guanosine. Guanosine 3'-phosphate + H2O <=> Guanosine + Orthophosphate (R02148, EC 3.1.3.6). Catalysed by 2',3'-cyclic-nucleotide 2'-phosphodiesterase / 3'-nucleotidase: cpdB; 5'/3'-nucleotidase: surE.
* Sulfate => Adenylyl sulfate. ATP + Sulfate <=> Diphosphate + Adenylyl sulfate (R00529, EC 2.7.7.4). Catalysed by sulfate adenylyltransferase subunit 1: cysN (NCTC1_03052); sulfate adenylyltransferase subunit 2: cysD (NCTC1_03053).
* Adenylyl sulfate => 3'-Phosphoadenylyl sulfate. ATP + Adenylyl sulfate <=> ADP + 3'-Phosphoadenylyl sulfate (R00509, EC 2.7.1.25). Catalysed by adenylylsulfate kinase: cysC (NCTC1_03051).

## Compounds on the reference map, across all species
ATP; ADP; CO2; Ammonia; AMP; GDP; Glycine; DNA; GTP; RNA; Glyoxylate; 3'-Phosphoadenylyl sulfate; Adenosine 3',5'-bisphosphate; Sulfate; L-Glutamine; ITP; Urea; IDP; D-Ribose 5-phosphate; 5-Phospho-alpha-D-ribose 1-diphosphate; IMP; dATP; GMP; Adenine; Carbamoyl phosphate; dADP; Oxalate; Adenosine; Adenylyl sulfate; Guanine; Hypoxanthine; dGTP; HCO3-; Inosine; ADP-ribose; Deoxyguanosine; dAMP; dGDP; dGMP; Urate; Xanthine; Guanosine; Allantoate; Deoxyadenosine; 3',5'-Cyclic AMP; (S)-Ureidoglycolate; alpha-D-Ribose 1-phosphate; Xanthosine 5'-phosphate; XTP; Oxalureate; 3',5'-Cyclic GMP; Guanosine 3',5'-bis(diphosphate); P1,P4-Bis(5'-adenosyl)tetraphosphate; P1,P4-Bis(5'-guanosyl) tetraphosphate; dIDP; dITP; 3'-AMP; Oxamate; Xanthosine; (S)-Ureidoglycine; (R)(-)-Allantoin; (S)-Allantoin; 2',3'-Cyclic AMP; N-Formiminoglycine; 5-Phosphoribosylamine; Aminoimidazole ribotide; Adenosine tetraphosphate; Inosine 5'-tetraphosphate; N6-(1,2-Dicarboxyethyl)-AMP; 5'-Phosphoribosylglycinamide; 5-Amino-4-imidazolecarboxyamide; 5'-Phosphoribosyl-N-formylglycinamide; P1,P4-Bis(5'-xanthosyl) tetraphosphate; Guanosine 3'-diphosphate 5'-triphosphate; 2-(Formamido)-N1-(5'-phosphoribosyl)acetamidine; 1-(5'-Phosphoribosyl)-5-amino-4-imidazolecarboxamide; 1-(5'-Phosphoribosyl)-5-formamido-4-imidazolecarboxamide; 1-(5-Phospho-D-ribosyl)-5-amino-4-imidazolecarboxylate; 1-(5'-Phosphoribosyl)-5-amino-4-(N-succinocarboxamide)-imidazole; 5-Aminoimidazole; Deoxyinosine; Urate-3-ribonucleoside; 5-Ureido-4-imidazole carboxylate; 5-Amino-4-imidazole carboxylate; Acetyl adenylate; Guanosine 3'-phosphate; 2',3'-Cyclic GMP; Imidazolone; 2'-Deoxyinosine 5'-phosphate; P1,P3-Bis(5'-adenosyl) triphosphate; 5'-Benzoylphosphoadenosine; 5'-Butyrylphosphoinosine; 5-Hydroxyisourate; 5-Hydroxy-2-oxo-4-ureido-2,5-dihydro-1H-imidazole-5-carboxylate; 5-Carboxyamino-1-(5-phospho-D-ribosyl)imidazole; N6-Succino-2-amino-2'-deoxyadenylate; dZMP; dZDP; dZTP; 8-Hydroxyadenine; 2,8-Dihydroxyadenine

## Modules complete in this genome
* De novo purine biosynthesis, PRPP + glutamine => IMP (M00048)
* Adenine ribonucleotide biosynthesis, IMP => ADP,ATP (M00049)
* Guanine ribonucleotide biosynthesis, IMP => GDP,GTP (M00050)
* Deoxyribonucleotide biosynthesis, ADP/GDP/CDP/UDP => dATP/dGTP/dCTP/dUTP (M00053)
* PRPP biosynthesis, ribose-5P => PRPP (M00005)
* Adenine ribonucleotide degradation, AMP => Urate (M00958)

## Related pathways
* Pentose phosphate pathway; Arginine biosynthesis; Alanine, aspartate and glutamate metabolism; Glycine, serine and threonine metabolism; Histidine metabolism; Glyoxylate and dicarboxylate metabolism; Thiamine metabolism; Riboflavin metabolism; Folate biosynthesis
